Translation factors in Limnoglobus roseus PX52

Genome GCF_008254045.1 (Planctomycetota); 12 of 21 orthologous groups present.

- SUI1, Translation initiation factor 1 (eIF-1/SUI1) (COG0023): PX52LOC_RS41990 (WP_218575123.1, 202 aa)
- TufA, Translation elongation factor EF-Tu, a GTPase (COG0050): PX52LOC_RS10265 (WP_149110010.1, 413 aa), PX52LOC_RS10320 (WP_246173683.1, 395 aa)
- Pth, Peptidyl-tRNA hydrolase (COG0193; EC 3.1.1.29): PX52LOC_RS10745 (WP_149110095.1, 217 aa)
- PrfA, Protein chain release factor RF1 (COG0216): PX52LOC_RS07955 (WP_246173673.1, 351 aa), PX52LOC_RS13015 (WP_149110502.1, 180 aa)
- Efp, Translation elongation factor P (EF-P)/translation initiation factor 5A (eIF-5A) (COG0231): PX52LOC_RS10550 (WP_149110057.1, 189 aa)
- Tsf, Translation elongation factor EF-Ts (COG0264): PX52LOC_RS14100 (WP_149110704.1, 282 aa)
- InfC, Translation initiation factor IF-3 (COG0290): PX52LOC_RS02825 (WP_218575272.1, 238 aa)
- InfA, Translation initiation factor IF-1 (COG0361): PX52LOC_RS06900 (WP_149109396.1, 72 aa), PX52LOC_RS25755 (WP_149112778.1, 75 aa)
- FusA, Translation elongation factor EF-G, a GTPase (COG0480): PX52LOC_RS02345 (WP_149108572.1, 707 aa), PX52LOC_RS20475 (WP_149111840.1, 713 aa), PX52LOC_RS24630 (WP_149112574.1, 721 aa)
- InfB, Translation initiation factor IF-2, a GTPase (COG0532): PX52LOC_RS07080 (WP_168218848.1, 1128 aa)
- PrfB, Protein chain release factor PrfB (COG1186): PX52LOC_RS03390 (WP_149108764.1, 139 aa), PX52LOC_RS07775 (WP_149109555.1, 378 aa)
- SelB, Selenocysteine-specific translation elongation factor SelB (COG3276): PX52LOC_RS25030 (WP_149112646.1, 643 aa)
Not found in this genome: SUI2 (COG1093), GCD2 (COG1184), eRF1 (COG1503), GCD7 (COG1601), TIF6 (COG1976), EFB1 (COG2092), PrfC (COG4108), TEF1 (COG5256), GCD11 (COG5257)
